MapMan bin: Cytoskeleton organisation > microtubular network > microtubule Tubulin heterodimer formation > Augmin gamma-Tubulin Ring Complex recruiting complex > component AUG7
Species: Actinidia chinensis
Database: MapMan bin assignment (PLAZA 5.0)
Identifier: 20.1.2.2.7
Parent bin: Cytoskeleton organisation > microtubular network > microtubule Tubulin heterodimer formation > Augmin gamma-Tubulin Ring Complex recruiting complex

Genes assigned to this bin (1):
- Actinidia05827
